Pyridoxal 5'-phosphate biosynthesis in Corynebacterium durum F0235

Class: Cofactor biosynthesis. Proteins placed by automatic annotation (unreviewed entries).

Member: pyridoxal 5'-phosphate synthase (glutamine hydrolyzing) (EC 4.3.3.6). Genes: pdxS (HMPREF9997_01304, L1MGN6)
  aldehydo-D-ribose 5-phosphate + D-glyceraldehyde 3-phosphate + L-glutamine = pyridoxal 5'-phosphate + L-glutamate + phosphate + 3 H2O + H(+) [RHEA:31507]
Member: pyridoxal 5'-phosphate synthase (glutamine hydrolyzing) (EC 4.3.3.6); glutaminase (EC 3.5.1.2). Genes: pdxT (HMPREF9997_01302, L1MGK9)
  aldehydo-D-ribose 5-phosphate + D-glyceraldehyde 3-phosphate + L-glutamine = pyridoxal 5'-phosphate + L-glutamate + phosphate + 3 H2O + H(+) [RHEA:31507]
  L-glutamine + H2O = L-glutamate + NH4(+) [RHEA:15889]
